L-arginine degradation via ADI pathway in Amycolatopsis jiangsuensis

Class: Amino-acid degradation. Proteins placed by automatic annotation (unreviewed entries).

Sub-pathway: carbamoyl phosphate from L-arginine
Step 1 of 2: arginine deiminase (EC 3.5.3.6). Genes: arcA (BJY18_004563, A0A840J105)
  L-arginine + H2O = L-citrulline + NH4(+) [RHEA:19597]
